Fe-Mo cofactor biosynthesis in Hoskinsella hominis

Class: Cofactor biosynthesis. Proteins placed by automatic annotation (unreviewed entries).

Other members. Genes: H9Q80_05650 (A0A7G9GRK0)
